Pathway: Mismatch repair - Xanthomonas euroxanthea
KEGG pathway xeu03430
Organism: Xanthomonas euroxanthea (Prokaryotes > Bacteria > other Gammaproteobacteria > Xanthomonas)
Derived from the reference map by orthology, which does not show that the pathway is active here.
Only part of this genome's gene assignments is listed here.
Class: Genetic Information Processing > Replication and repair

DNA mismatch repair (MMR) is a highly conserved biological pathway that plays a key role in maintaining genomic stability. MMR corrects DNA mismatches generated during DNA replication, thereby preventing mutations from becoming permanent in dividing cells. MMR also suppresses homologous recombination and was recently shown to play a role in DNA damage signaling. Defects in MMR are associated with genome-wide instability, predisposition to certain types of cancer including HNPCC, resistance to certain chemotherapeutic agents, and abnormalities in meiosis and sterility in mammalian systems. The Escherichia coli MMR pathway has been extensively studied and is well characterized. In E. coli, the mismatch-activated MutS-MutL-ATP complex licenses MutH to incise the nearest unmethylated GATC sequence. UvrD and an exonuclease generate a gap. This gap is filled by pol III and DNA ligase. The GATC sites are then methylated by Dam. Several human MMR proteins have been identified based on their homology to E. coli MMR proteins. These include human homologs of MutS and MutL. Although E. coli MutS and MutL proteins are homodimers, human MutS and MutL homologs are heterodimers. The role of hemimethylated dGATC sites as a signal for strand discrimination is not conserved from E. coli to human. Human MMR is presumed to be nick-directed in vivo, and is thought to discriminate daughter and template strands using a strand-specific nick.

## Genes
* sbcB (XSP_001668): exodeoxyribonuclease I [K01141; EC 3.1.11.1]
* ligA (XSP_001687): DNA ligase (NAD+) [K01972; EC 6.5.1.2]
* dnaE (XSP_001439): DNA polymerase III subunit alpha [K02337; EC 2.7.7.7]
* dnaN (XSP_000002): DNA polymerase III subunit beta [K02338; EC 2.7.7.7]
* dnaQ (XSP_001108): DNA polymerase III subunit epsilon [K02342; EC 2.7.7.7]
* dnaX (XSP_001121): DNA polymerase III subunit gamma/tau [K02343; EC 2.7.7.7]
* mutS (XSP_001325): DNA mismatch repair protein MutS [K03555]
* mutL (XSP_002417): DNA mismatch repair protein MutL [K03572]
* uvrD (XSP_003896): ATP-dependent DNA helicase UvrD/PcrA/SRS2 [K03657; EC 5.6.2.4]
* recJ (XSP_001967): single-stranded-DNA-specific exonuclease [K07462; EC 3.1.-.-]
